Organism: Aspergillus pseudotamarii. Proteins placed by automatic annotation (unreviewed entries).

Member: very-long-chain (3R)-3-hydroxyacyl-CoA dehydratase (EC 4.2.1.134). Genes: BDV38DRAFT_288400 (A0A5N6SCS0), BDV38DRAFT_293939 (A0A5N6ST16)
  a very-long-chain (3R)-3-hydroxyacyl-CoA = a very-long-chain (2E)-enoyl-CoA + H2O [RHEA:45812]
Member: very-long-chain 3-oxoacyl-CoA reductase (EC 1.1.1.330). Genes: BDV38DRAFT_226900 (A0A5N6SDN5)
  a very-long-chain (3R)-3-hydroxyacyl-CoA + NADP(+) = a very-long-chain 3-oxoacyl-CoA + NADPH + H(+) [RHEA:48680]

Pathway: fatty acid biosynthesis (lipid metabolism) in Aspergillus pseudotamarii.
